Nucleotide Salvage Pathway in Bermanella marisrubri RED65
Subsystem of EMBL GEMs Bermanella marisrubri RED65, a genome-scale metabolic model of Bermanella marisrubri RED65. It holds 83 reactions and 58 genes.
The model file names no subsystems; reactions are grouped by the subsystem or pathway that their identifiers have in BiGG, VMH, KEGG or MetaCyc, so a group may be only a fragment of its pathway.

reaction | equation | compartment | EC | gene rule | PMID
Adenine deaminase | Adenine + H+ + H2O → Hypoxanthine + Ammonium | cytosol | 3.5.4.2 | WP_007016305.1 | -
Hypoxanthine dehydrogenase | H2O + Hypoxanthine + NAD+ → H+ + NADH + Xanthine | cytosol | 1.17.1.4 | WP_007017154.1 or WP_007017156.1 or (WP_007016311.1 and WP_083771844.1) or (WP_007017089.1 and WP_007017154.1) | -
Xanthine dehydrogenase | H2O + NAD+ + Xanthine → H+ + NADH + Urate | cytosol | 1.17.1.4 | WP_007017154.1 or WP_007017156.1 or (WP_007016311.1 and WP_083771844.1) or (WP_007017089.1 and WP_007017154.1) | -
Purine-nucleoside phosphorylase (Deoxyinosine) | Deoxyinosine + Phosphate ⇌ 2-Deoxy-D-ribose 1-phosphate + Hypoxanthine | cytosol | 2.4.2.4 | - | -
Deoxyuridine phosphorylase | Deoxyuridine + Phosphate ⇌ 2-Deoxy-D-ribose 1-phosphate + Uracil | cytosol | 2.4.2.4 | - | -
Purine-nucleoside phosphorylase (Deoxyguanosine) | Deoxyguanosine + Phosphate ⇌ 2-Deoxy-D-ribose 1-phosphate + Guanine | cytosol | 2.4.2.4 | - | -
Guanine deaminase | Guanine + H+ + H2O → Ammonium + Xanthine | cytosol | 3.5.4.3 | WP_007016317.1 | -
Uracil phosphoribosyltransferase | 5-Phospho-alpha-D-ribose 1-diphosphate + Uracil → Diphosphate + UMP | cytosol | 2.4.2.9 | WP_007016682.1 or WP_007018898.1 | -
5'-nucleotidase (UMP) | H2O + UMP → Phosphate + Uridine | cytosol | 3.1.3.5 | WP_007018115.1 or WP_040298234.1 | -
Uridine kinase (GTP:Uridine) | GTP + Uridine → GDP + H+ + UMP | cytosol | 2.7.1.48 | - | -
UMP kinase | ATP + UMP ⇌ ADP + UDP | cytosol | 2.7.4.4 | WP_007016255.1 or WP_007017507.1 | -
Adenylate kinase | AMP + ATP ⇌ 2 ADP | cytosol | 2.7.4.3 | WP_007016229.1 | -
Adenylate cyclase | ATP → CAMP + Diphosphate | cytosol | 4.6.1.1 | WP_007016955.1 or WP_007018120.1 or WP_040297676.1 | -
3',5'-cyclic-nucleotide phosphodiesterase | CAMP + H2O → AMP + H+ | cytosol | 3.1.4.53 | WP_007017853.1 or WP_007018289.1 | -
Adenine phosphoribosyltransferase | Adenine + 5-Phospho-alpha-D-ribose 1-diphosphate → AMP + Diphosphate | cytosol | 2.4.2.8 | WP_007018583.1 | -
Ap4A synthetase | 2 ATP + H+ → P1,P4-Bis(5'-adenosyl) tetraphosphate + Diphosphate | cytosol | 2.7.7 | WP_007019025.1 | -
Ap4A hydrolase | P1,P4-Bis(5'-adenosyl) tetraphosphate + H2O → 2 ADP + 2 H+ | cytosol | 3.6.1.41 | WP_007018693.1 | -
ATP amine hydrolysis (spontaneous) | ATP + H+ + H2O → ITP + Ammonium | cytosol | 3.5.4.18 | none (spontaneous) | -
Nucleoside-triphosphatase (ITP) | H2O + ITP → H+ + IDP + Phosphate | cytosol | 3.6.1.5 | WP_007018356.1 | -
Nucleoside triphosphate pyrophosphorylase (itp) | H2O + ITP → H+ + IMP + Diphosphate | cytosol | 3.6.1.8 | WP_007018104.1 | -
Cytosine deaminase | Cytosine + H+ + H2O → Ammonium + Uracil | cytosol | 3.5.4.1 | WP_007018885.1 | -
Cytidylate kinase (CMP) | ATP + CMP ⇌ ADP + CDP | cytosol | 2.7.4.25 | WP_007017507.1 | -
Nucleoside-diphosphate kinase (ATP:CDP) | ATP + CDP ⇌ ADP + CTP | cytosol | 2.7.4.6 | WP_007016459.1 | -
Nucleoside-triphosphatase (CTP) | CTP + H2O → CDP + H+ + Phosphate | cytosol | 3.6.1.5 | WP_007018356.1 | -
Ribonucleoside-diphosphate reductase (CDP) | CDP + Reduced thioredoxin → DCDP + H2O + Oxidized thioredoxin | cytosol | 1.17.4.1 | WP_007017995.1 or (WP_007017244.1 and WP_007017245.1) or (WP_007017244.1 and WP_007017245.1 and WP_007017995.1) or (WP_007017244.1 and WP_007017245.1 and WP_007019300.1) | -
Cytidylate kinase (dCMP) | ATP + DCMP ⇌ ADP + DCDP | cytosol | 2.7.4.25 | WP_007017507.1 | -
Nucleoside-diphosphate kinase (ATP:dCDP) | ATP + DCDP ⇌ ADP + DCTP | cytosol | 2.7.4.6 | WP_007016459.1 | -
DCTP deaminase | DCTP + H+ + H2O → DUTP + Ammonium | cytosol | 3.5.4.13 | WP_007016921.1 | -
DUTP diphosphatase | DUTP + H2O → DUMP + H+ + Diphosphate | cytosol | 3.6.1.23 | WP_007018009.1 | -
5'-nucleotidase (dUMP) | DUMP + H2O → Deoxyuridine + Phosphate | cytosol | 3.1.3.89 | WP_007018115.1 or WP_040298234.1 | -
Deoxyuridine kinase (ATP:Deoxyuridine) | ATP + Deoxyuridine → ADP + DUMP + H+ | cytosol | 2.7.1.21 | WP_007018404.1 | -
Thymidylate synthase | DUMP + 5,10-Methylenetetrahydrofolate → 7,8-Dihydrofolate + DTMP | cytosol | 2.1.1.45 | WP_007017959.1 or WP_040298129.1 | -
DTMP kinase | ATP + DTMP ⇌ ADP + DTDP | cytosol | 2.7.4.9 | WP_007017718.1 | -
Nucleoside-diphosphate kinase (ATP:dTDP) | ATP + DTDP ⇌ ADP + DTTP | cytosol | 2.7.4.6 | WP_007016459.1 | -
Nucleoside triphosphate pyrophosphorylase (dttp) | DTTP + H2O → DTMP + H+ + Diphosphate | cytosol | 3.6.1.19 | WP_007019121.1 | -
5'-nucleotidase (dTMP) | DTMP + H2O → Phosphate + Thymidine | cytosol | 3.1.3.89 | WP_007018115.1 or WP_040298234.1 | -
Thymidine kinase (ATP:thymidine) | ATP + Thymidine → ADP + DTMP + H+ | cytosol | 2.7.1.21 | WP_007018404.1 | -
Nucleoside-diphosphate kinase (ATP:dUDP) | ATP + DUDP ⇌ ADP + DUTP | cytosol | 2.7.4.6 | WP_007016459.1 | -
Nucleoside triphosphate pyrophosphorylase (dctp) | DCTP + H2O → DCMP + H+ + Diphosphate | cytosol | 3.6.1.65 | WP_007019121.1 | -
5'-nucleotidase (dCMP) | DCMP + H2O → Deoxycytidine + Phosphate | cytosol | 3.1.3.89 | WP_040298234.1 | -
Nucleoside triphosphate pyrophosphorylase (ctp) | CTP + H2O → CMP + H+ + Diphosphate | cytosol | 3.6.1.8 | WP_007019121.1 | -
Ribonucleoside triphosphate reductase  CTP | CTP + Reduced thioredoxin → DCTP + H2O + Oxidized thioredoxin | cytosol | 1.17.4.2 | WP_007016407.1 | -
Diguanylate cyclase | 2 GTP → 2 Diphosphate + Cyclic diguanosine monophosphate | cytosol | - | WP_007016609.1 or WP_007016755.1 or WP_007017269.1 or WP_007017427.1 or WP_007017440.1 or WP_007017496.1 or WP_007018083.1 or WP_007018143.1 or WP_007018220.1 or WP_007018419.1 or WP_007018722.1 or WP_007019211.1 or WP_040298192.1 or WP_083771884.1 | -
GTP amine hydrolysis (spontaneous) | GTP + H+ + H2O → Ammonium + XTP | cytosol | - | none (spontaneous) | -
Nucleoside triphosphate pyrophosphorylase (xtp) | H2O + XTP → H+ + Diphosphate + Xanthosine 5'-phosphate | cytosol | 3.6.1.66 | WP_007018104.1 | -
5'-nucleotidase (XMP) | H2O + Xanthosine 5'-phosphate → Phosphate + Xanthosine | cytosol | 3.1.3.5 | WP_040298234.1 | -
Guanylate cyclase | GTP → 3',5'-Cyclic GMP + Diphosphate | cytosol | 4.6.1.2 | WP_007016955.1 | -
3',5'-cyclic-nucleotide phosphodiesterase | 3',5'-Cyclic GMP + H2O → GMP + H+ | cytosol | 3.1.4.35 | WP_007018289.1 | -
Guanylate kinase (GMP:ATP) | ATP + GMP ⇌ ADP + GDP | cytosol | 2.7.4.8 | WP_007018096.1 | -
5'-nucleotidase (GMP) | GMP + H2O → Guanosine + Phosphate | cytosol | 3.1.3.5 | WP_040298234.1 | -
Guanosine kinase | ATP + Guanosine → ADP + GMP + H+ | cytosol | 2.7.1.73 | - | -
Linear diguanylate phosphodiesterase | H2O + 5-Phosphoguanylyl(3->5)guanosine → 2 GMP + H+ | cytosol | - | - | -
Nucleoside-diphosphate kinase (ATP:GDP) | ATP + GDP ⇌ ADP + GTP | cytosol | 2.7.4.6 | WP_007016459.1 | -
Nucleoside-diphosphate kinase (ATP:UDP) | ATP + UDP ⇌ ADP + UTP | cytosol | 2.7.4.6 | WP_007016459.1 | -
Nucleoside triphosphate pyrophosphorylase (utp) | H2O + UTP → H+ + Diphosphate + UMP | cytosol | 3.6.1.8 | WP_007019121.1 | -
Ribonucleoside triphosphate reductase  UTP | Reduced thioredoxin + UTP → DUTP + H2O + Oxidized thioredoxin | cytosol | 1.17.4.2 | WP_007016407.1 | -
Nicotinate-nucleotide adenylyltransferase | ATP + H+ + Nicotinate D-ribonucleotide ⇌ Deamino-NAD+ + Diphosphate | cytosol | 2.7.7.18 | WP_007018861.1 | -
5'-nucleotidase (dIMP) | DIMP + H2O → Deoxyinosine + Phosphate | cytosol | - | WP_040298234.1 | -
5'-nucleotidase (CMP) | CMP + H2O → Cytidine + Phosphate | cytosol | 3.1.3.91 | WP_040298234.1 | -
Cytidine kinase (GTP) | Cytidine + GTP → CMP + GDP + H+ | cytosol | 2.7.1.48 | - | -
5'-nucleotidase (AMP) | AMP + H2O → Adenosine + Phosphate | cytosol | 3.1.3.5 | WP_040298234.1 | -
Adenosine deaminase | Adenosine + H+ + H2O → Inosine + Ammonium | cytosol | 3.5.4.4 | WP_007017403.1 | -
Insosine kinase | ATP + Inosine → ADP + H+ + IMP | cytosol | 2.7.1.73 | - | -
Nucleoside-triphosphatase (GTP) | GTP + H2O → GDP + H+ + Phosphate | cytosol | 3.6.5.6 | WP_007018356.1 | -
Nucleoside triphosphate pyrophosphorylase (gtp) | GTP + H2O → GMP + H+ + Diphosphate | cytosol | 3.6.1.8 | WP_007016586.1 or WP_007019121.1 | -
Nucleoside triphosphate pyrophosphorylase (atp) | ATP + H2O → AMP + H+ + Diphosphate | cytosol | 3.6.1.8 | WP_007019121.1 | -
Pyruvate kinase(2) | H+ + Phosphoenolpyruvate + UDP → Pyruvate + UTP | cytosol | 2.7.1.40 | - | -
Pyruvate kinase(3) | GDP + H+ + Phosphoenolpyruvate → GTP + Pyruvate | cytosol | 2.7.1.40 | - | -
Ribonucleoside-diphosphate reductase (ADP) | ADP + Reduced thioredoxin → DADP + H2O + Oxidized thioredoxin | cytosol | 1.17.4.1 | WP_007017995.1 or (WP_007017244.1 and WP_007017245.1) or (WP_007017244.1 and WP_007017245.1 and WP_007017995.1) or (WP_007017244.1 and WP_007017245.1 and WP_007019300.1) | -
Deoxyadenylate kinase | ATP + DAMP ⇌ ADP + DADP | cytosol | 2.7.4.3 | WP_007016229.1 or WP_040298154.1 | -
Nucleoside-diphosphate kinase (ATP:dADP) | ATP + DADP ⇌ ADP + DATP | cytosol | 2.7.4.6 | WP_007016459.1 | -
Nucleoside triphosphate pyrophosphorylase (datp) | DATP + H2O → DAMP + H+ + Diphosphate | cytosol | 3.6.1.19 | WP_007019121.1 | -
5'-nucleotidase (dAMP) | DAMP + H2O → Deoxyadenosine + Phosphate | cytosol | 3.1.3.89 | WP_040298234.1 | -
Deoxyadenosine deaminase | Deoxyadenosine + H+ + H2O → Deoxyinosine + Ammonium | cytosol | 3.5.4.4 | WP_007017403.1 | -
Ribonucleoside-diphosphate reductase (GDP) | GDP + Reduced thioredoxin → DGDP + H2O + Oxidized thioredoxin | cytosol | 1.17.4.1 | WP_007017995.1 or (WP_007017244.1 and WP_007017245.1) or (WP_007017244.1 and WP_007017245.1 and WP_007017995.1) or (WP_007017244.1 and WP_007017245.1 and WP_007019300.1) | -
Deoxyguanylate kinase (dGMP:ATP) | ATP + DGMP ⇌ ADP + DGDP | cytosol | 2.7.4.8 | WP_007018096.1 | -
Nucleoside-diphosphate kinase (ATP:dGDP) | ATP + DGDP ⇌ ADP + DGTP | cytosol | 2.7.4.6 | WP_007016459.1 | -
Nucleoside triphosphate pyrophosphorylase (dgtp) | DGTP + H2O → DGMP + H+ + Diphosphate | cytosol | 3.6.1.19 | WP_007016586.1 or WP_007019121.1 | -
5'-nucleotidase (dGMP) | DGMP + H2O → Deoxyguanosine + Phosphate | cytosol | 3.1.3.89 | WP_040298234.1 | -
Nucleoside triphosphate tripolyhydrolase | DGTP + H2O → Deoxyguanosine + Inorganic triphosphate | cytosol | 3.1.5.1 | WP_007016366.1 | -
Ribonucleoside-diphosphate reductase (UDP) | Reduced thioredoxin + UDP → DUDP + H2O + Oxidized thioredoxin | cytosol | 1.17.4.1 | WP_007017995.1 or (WP_007017244.1 and WP_007017245.1) or (WP_007017244.1 and WP_007017245.1 and WP_007017995.1) or (WP_007017244.1 and WP_007017245.1 and WP_007019300.1) | -
Ribonucleoside triphosphate reductase  ATP | ATP + Reduced thioredoxin → DATP + H2O + Oxidized thioredoxin | cytosol | 1.17.4.2 | WP_007016407.1 | -
Ribonucleoside triphosphate reductase  GTP | GTP + Reduced thioredoxin → DGTP + H2O + Oxidized thioredoxin | cytosol | 1.17.4.2 | WP_007016407.1 | -

Genes: WP_007017403.1, WP_007016305.1, WP_007016229.1, WP_007016955.1, WP_007018120.1, WP_040297676.1, WP_007018583.1, WP_007018693.1, WP_007019025.1, WP_007018885.1, WP_007017507.1, WP_040298154.1, WP_007016921.1, WP_007018096.1, WP_007016609.1, WP_007016755.1, WP_007017269.1, WP_007017427.1, WP_007017440.1, WP_007017496.1, WP_007018083.1, WP_007018143.1, WP_007018220.1, WP_007018419.1, WP_007018722.1, WP_007019211.1, WP_040298192.1, WP_083771884.1, WP_007017718.1, WP_007018404.1, WP_007018009.1, WP_007016317.1, WP_007017154.1, WP_007017156.1, WP_007016311.1, WP_083771844.1, WP_007017089.1, WP_007016459.1, WP_007018861.1, WP_007018115.1, WP_040298234.1, WP_007018356.1, WP_007016586.1, WP_007019121.1, WP_007018104.1, WP_007016366.1, WP_007017853.1, WP_007018289.1, WP_007017995.1, WP_007017244.1, WP_007017245.1, WP_007019300.1, WP_007016407.1, WP_007017959.1, WP_040298129.1, WP_007016255.1, WP_007016682.1, WP_007018898.1